pyruvate fermentation to acetate IV

Organism: Yersinia pestis CO92
Source: YPES214092Cyc 21.5 (computationally predicted pathway/genome database)

Identifier: PWY-5485
Pathway class: Pyruvate Fermentation to Acetate
Sub-pathways: acetate formation from acetyl-CoA I
Linked pathways: pyruvate -> glycolysis I (from glucose-6P)
Evidence: computational

Reaction steps:
1. pyruvate + coenzyme A => formate + acetyl-CoA (EC 2.3.1.54; PYRUVFORMLY-RXN)
   enzyme: formate acetyltransferase 1, encoded by pfl (YPO1383)
[acetate formation from acetyl-CoA I]
2. phosphate + acetyl-CoA => acetyl phosphate + coenzyme A (EC 2.3.1.8; PHOSACETYLTRANS-RXN)
   enzyme: phosphate acetyltransferase, encoded by pta (YPO2567)
3. ADP + acetyl phosphate => ATP + acetate (EC 2.7.2.1; ACETATEKIN-RXN)
   enzyme: acetate kinase, encoded by ackA (YPO2566)

Genes (3): pflB, pta, ackA
